A KEGG organism pathway
Organism: Mycolicibacterium sp. HK-90 (Prokaryotes > Bacteria > Actinomycetota > Mycolicibacterium)
Derived from the reference map by orthology, which does not show that the pathway is active here.

Genes:
- secD (QU592_13755): (GenBank) protein translocase subunit SecD [K03072]
- secF (QU592_13760): (GenBank) protein translocase subunit SecF [K03074]
- secE (QU592_06230): (GenBank) preprotein translocase subunit SecE [K03073]
- secG (QU592_14545): (GenBank) preprotein translocase subunit SecG [K03075]
- secY (QU592_06850): (GenBank) preprotein translocase subunit SecY [K03076]
- yajC (QU592_13750): (GenBank) preprotein translocase subunit YajC [K03210]
- yidC (QU592_31185): (GenBank) membrane protein insertase YidC [K03217]
- secA (QU592_09120): (GenBank) preprotein translocase subunit SecA [K03070; EC 7.4.2.8]
- secA2 (QU592_17100): (GenBank) accessory Sec system translocase SecA2 [K03070; EC 7.4.2.8]
- ftsY (QU592_11410): (GenBank) signal recognition particle-docking protein FtsY [K03110]
- ffh (QU592_11435): (GenBank) signal recognition particle protein [K03106; EC 3.6.5.4]
- tatA (QU592_18075): (GenBank) Sec-independent protein translocase subunit TatA [K03116]
- tatB (QU592_22860): (GenBank) Sec-independent protein translocase protein TatB [K03117]
- tatC (QU592_18070): (GenBank) twin-arginine translocase subunit TatC [K03118]

The pathway described above: Bacterial secretion system - Mycolicibacterium sp. HK-90
KEGG pathway myh03070
Class: Environmental Information Processing > Membrane transport
